Organism: Actinidia chinensis
Source: MapMan bin assignment (PLAZA 5.0)

Genes assigned to this bin (2):
- Actinidia21272
- Actinidia15207

MapMan bin: Carbohydrate metabolism > nucleotide sugar biosynthesis > UDP-D-glucuronic acid biosynthesis > myo-inositol oxidation pathway (MIOP) > multifunctional UDP-monosaccharide pyrophosphorylase
Identifier: 3.13.3.2.3
Parent bin: Carbohydrate metabolism > nucleotide sugar biosynthesis > UDP-D-glucuronic acid biosynthesis > myo-inositol oxidation pathway (MIOP)
